RNA biosynthesis > RNA polymerase II-dependent transcription > transcription elongation > SPT4-SPT5 transcription elongation complex > component SPT4
Selaginella moellendorffii, MapMan bin assignment (PLAZA 5.0)

Identifier: 15.3.5.3.1
Parent bin: RNA biosynthesis > RNA polymerase II-dependent transcription > transcription elongation > SPT4-SPT5 transcription elongation complex

Genes assigned to this bin (1):
- SMO358G0649
